Inorganic Ion Transport and Metabolism in Altererythrobacter ishigakiensis NBRC 107699
Subsystem of EMBL GEMs Altererythrobacter ishigakiensis NBRC 107699, a genome-scale metabolic model of Altererythrobacter ishigakiensis NBRC 107699. It holds 25 reactions and 16 genes.
The model file names no subsystems; reactions are grouped by the subsystem or pathway that their identifiers have in BiGG, VMH, KEGG or MetaCyc, so a group may be only a fragment of its pathway.

reaction | equation | compartment | EC | gene rule | PMID
Calcium / sodium antiporter (1:1) | Calcium [cytosol] + Sodium [periplasm] <-> Sodium [cytosol] + Calcium [periplasm] | several | - | WP_067601000.1 | -
Chloride transport out via proton antiport (2:1) (periplasm) | H+ [cytosol] + 2 Chloride [periplasm] -> 2 Chloride [cytosol] + H+ [periplasm] | several | - | - | -
Cobalt (Co+2) transport out via proton antiport (periplasm) | Co2+ [cytosol] + H+ [periplasm] -> H+ [cytosol] + Co2+ [periplasm] | several | - | WP_067596986.1 or WP_067601465.1 | -
Cuprous Oxidase (Cu+1) | 4 Cu+ + 4 H+ + O2 -> 4 Cu2+ + 2 H2O | periplasm | 1.16.3 | WP_067598328.1 | -
Copper (Cu+2) ABC transporter (periplasm) | ATP [cytosol] + Cu2+ [cytosol] + H2O [cytosol] -> ADP [cytosol] + H+ [cytosol] + Phosphate [cytosol] + Cu2+ [periplasm] | several | 3.6.3.4 | WP_083984776.1 | -
Fe-enterobactin transport via ABC system (periplasm) | ATP [cytosol] + H2O [cytosol] + Fe-enterobactin [periplasm] -> ADP [cytosol] + Fe-enterobactin [cytosol] + H+ [cytosol] + Phosphate [cytosol] | several | 3.6.3.34 | - | -
Fe-enterobactin reduction (Fe(III)-unloading) | 2 Fe-enterobactin + Reduced FMN -> 2 Enterochelin + 2 Fe2+ + FMN + 2 H+ | cytosol | - | - | -
Iron (Fe+2) transport out via proton antiport (periplasm) | Fe2+ [cytosol] + H+ [periplasm] -> H+ [cytosol] + Fe2+ [periplasm] | several | - | WP_067596986.1 | -
Iron (II) transport via ABC system (periplasm) | ATP [cytosol] + H2O [cytosol] + Fe2+ [periplasm] -> ADP [cytosol] + Fe2+ [cytosol] + H+ [cytosol] + Phosphate [cytosol] | several | - | WP_067601165.1 or WP_067602403.1 or WP_083984851.1 | -
Ferroxidase | 4 Fe2+ + 4 H+ + O2 -> 4 Fe3+ + 2 H2O | periplasm | 1.16.3.1 | WP_067598328.1 | -
Iron (III) transport via ABC system (periplasm to cytoplasm) | ATP [cytosol] + H2O [cytosol] + Fe3+ [periplasm] -> ADP [cytosol] + Fe3+ [cytosol] + H+ [cytosol] + Phosphate [cytosol] | several | 3.6.3.30 | WP_067596444.1 and WP_067596445.1 and WP_083984614.1 | -
Enterochelin transport (secretion periplasm) | Enterochelin [periplasm] + H+ [periplasm] -> H+ [cytosol] + Enterochelin [extracellular space] | several | - | WP_067596819.1 | -
Manganese (Mn+2) transport out via proton antiport (periplasm) | Mn2+ [cytosol] + H+ [periplasm] -> H+ [cytosol] + Mn2+ [periplasm] | several | - | WP_067596986.1 or WP_067601465.1 | -
Molybdate transport via ABC system (periplasm) | ATP [cytosol] + H2O [cytosol] + Molybdate [periplasm] -> ADP [cytosol] + H+ [cytosol] + Molybdate [cytosol] + Phosphate [cytosol] | several | 3.6.3.29 | - | -
Sodium proton antiporter (H:NA is 2) (periplasm) | Sodium [cytosol] + 2 H+ [periplasm] -> 2 H+ [cytosol] + Sodium [periplasm] | several | - | WP_067599279.1 | -
Ammonia reversible transport (periplasm) | Ammonium [periplasm] <-> Ammonium [cytosol] | several | - | none (spontaneous) | -
Nickle (Ni+2) transport out via proton antiport (periplasm) | Nickel [cytosol] + H+ [periplasm] -> H+ [cytosol] + Nickel [periplasm] | several | - | WP_067596986.1 or WP_067601465.1 | -
Nitrate transport in via nitrite antiport (periplasm) | Nitrite [cytosol] + Nitrate [periplasm] -> Nitrate [cytosol] + Nitrite [periplasm] | several | - | WP_067598197.1 | -
O2 transport via diffusion (periplasm) | O2 [periplasm] <-> O2 [cytosol] | several | - | none (spontaneous) | -
Sulfate transport in via proton symport (periplasm to cytoplasm) | H+ [periplasm] + Sulfate [periplasm] -> H+ [cytosol] + Sulfate [cytosol] | several | - | - | -
Zinc (Zn+2) transport out via proton antiport (periplasm) | Zinc [cytosol] + H+ [periplasm] -> H+ [cytosol] + Zinc [periplasm] | several | - | WP_067596986.1 or WP_067601465.1 | -
Cadmium (Cd+2) transport out via proton antiport (periplasm) | Cadmium [cytosol] + H+ [periplasm] -> H+ [cytosol] + Cadmium [periplasm] | several | - | WP_067596986.1 or WP_067601465.1 | -
Cadmium (+2) transport in via permease (no H+) | Cadmium [periplasm] -> Cadmium [cytosol] | several | - | - | -
Potassium transport in via proton symport (periplasm) | H+ [periplasm] + Potassium [periplasm] -> H+ [cytosol] + Potassium [cytosol] | several | - | WP_067600509.1 | -
Potassium transport out via proton antiport (periplasm) | Potassium [cytosol] + H+ [periplasm] -> H+ [cytosol] + Potassium [periplasm] | several | - | WP_067599677.1 | -